UDP-N-acetyl-alpha-D-glucosamine biosynthesis in Mucuna pruriens

Class: Nucleotide-sugar biosynthesis. Proteins placed by automatic annotation (unreviewed entries).

Sub-pathway: N-acetyl-alpha-D-glucosamine 1-phosphate from alpha-D-glucosamine 6-phosphate (route I)
Step 1 of 2: glucosamine-phosphate N-acetyltransferase (EC 2.3.1.4). Genes: GNA1 (CR513_57121, A0A371EE77)
  D-glucosamine 6-phosphate + acetyl-CoA = N-acetyl-D-glucosamine 6-phosphate + CoA + H(+) [RHEA:10292]
Step 2 of 2: phosphoacetylglucosamine mutase (EC 5.4.2.3). Genes: DRT101 (CR513_50932, A0A371EV53)
  N-acetyl-alpha-D-glucosamine 1-phosphate = N-acetyl-D-glucosamine 6-phosphate [RHEA:23804]
